L-histidine biosynthesis in Hortaea werneckii EXF-2000

Class: Amino-acid biosynthesis. Proteins placed by automatic annotation (unreviewed entries).

Sub-pathway: L-histidine from 5-phospho-alpha-D-ribose 1-diphosphate
Step 1 of 9: ATP phosphoribosyltransferase (EC 2.4.2.17). Genes: BTJ68_12707 (A0A1Z5SRL1), BTJ68_08584 (A0A1Z5T1C8)
  1-(5-phospho-beta-D-ribosyl)-ATP + diphosphate = 5-phospho-alpha-D-ribose 1-diphosphate + ATP [RHEA:18473]
Step 3 of 9: phosphoribosyl-AMP cyclohydrolase (EC 3.5.4.19); phosphoribosyl-ATP diphosphatase (EC 3.6.1.31); histidinol dehydrogenase (EC 1.1.1.23). Genes: BTJ68_05850 (A0A1Z5TEG2), BTJ68_02992 (A0A1Z5TML3)
  1-(5-phospho-beta-D-ribosyl)-5'-AMP + H2O = 1-(5-phospho-beta-D-ribosyl)-5-[(5-phospho-beta-D-ribosylamino)methylideneamino]imidazole-4-carboxamide [RHEA:20049]
  1-(5-phospho-beta-D-ribosyl)-ATP + H2O = 1-(5-phospho-beta-D-ribosyl)-5'-AMP + diphosphate + H(+) [RHEA:22828]
  L-histidinol + 2 NAD(+) + H2O = L-histidine + 2 NADH + 3 H(+) [RHEA:20641]
Step 4 of 9: 1-(5-phosphoribosyl)-5-[(5-phosphoribosylamino)methylideneamino]imidazole-4-carboxamide isomerase (EC 5.3.1.16). Genes: BTJ68_14538 (A0A1Z5SQP4), BTJ68_07600 (A0A1Z5T8D6)
  1-(5-phospho-beta-D-ribosyl)-5-[(5-phospho-beta-D-ribosylamino)methylideneamino]imidazole-4-carboxamide = 5-[(5-phospho-1-deoxy-D-ribulos-1-ylimino)methylamino]-1-(5-phospho-beta-D-ribosyl)imidazole-4-carboxamide [RHEA:15469]
Step 5 of 9: imidazole glycerol-phosphate synthase (EC 4.3.2.10); glutaminase (EC 3.5.1.2). Genes: BTJ68_05391 (A0A1Z5TFN8), BTJ68_00409 (A0A1Z5TUW4)
  5-[(5-phospho-1-deoxy-D-ribulos-1-ylimino)methylamino]-1-(5-phospho-beta-D-ribosyl)imidazole-4-carboxamide + L-glutamine = D-erythro-1-(imidazol-4-yl)glycerol 3-phosphate + 5-amino-1-(5-phospho-beta-D-ribosyl)imidazole-4-carboxamide + L-glutamate + H(+) [RHEA:24793]
  L-glutamine + H2O = L-glutamate + NH4(+) [RHEA:15889]
Step 6 of 9: imidazoleglycerol-phosphate dehydratase (EC 4.2.1.19). Genes: BTJ68_04033 (A0A1Z5TEM3), BTJ68_04251 (A0A1Z5TF35)
  D-erythro-1-(imidazol-4-yl)glycerol 3-phosphate = 3-(imidazol-4-yl)-2-oxopropyl phosphate + H2O [RHEA:11040]
Step 8 of 9: histidinol-phosphatase (EC 3.1.3.15). Genes: BTJ68_10889 (A0A1Z5T0Q6), BTJ68_06638 (A0A1Z5TID0)
  L-histidinol phosphate + H2O = L-histidinol + phosphate [RHEA:14465]
